RNA biosynthesis > organelle machinery > RNA polymerase activities > plastid-encoded RNA polymerase (PEP) complex > regulatory co-factor components > component TAC13
Fragaria vesca, MapMan bin assignment (PLAZA 5.0)

Identifier: 15.6.1.2.3.4
Parent bin: RNA biosynthesis > organelle machinery > RNA polymerase activities > plastid-encoded RNA polymerase (PEP) complex > regulatory co-factor components

Genes assigned to this bin (1):
- FvH4_6g12350
